Pathway: Sulfur relay system - Bradyrhizobium roseum
KEGG pathway bros04122
Organism: Bradyrhizobium roseum (Prokaryotes > Bacteria > Alphaproteobacteria > Bradyrhizobium)
Projected from a reference pathway through KEGG orthologs, so not all of it need apply to this organism.
Only part of this genome's gene assignments is listed here.
Class: Genetic Information Processing > Folding, sorting and degradation

Ubiquitin and ubiquitin-like proteins (Ubls) are signalling messengers that control many cellular functions, such as cell proliferation, apoptosis, and DNA repair. It is suggested that Ub-protein modification evolved from prokaryotic sulfurtransfer systems. Molybdenum cofactor (Moco) and thiamin are sulfur-containing cofactors whose biosynthesis includes a key sulfur transfer step that uses unique sulfur carrier proteins, MoaD and ThiS. Ubiquitin, MoaD, and ThiS are all structurally related proteins whose C-termini are activated through adenylation by homologous E1-like enzymes. s2T biosynthesis may share similar chemistry with Moco and thiamin synthesis. In Saccharomyces cerevisiae, Urm1 and Uba4 function as part of a ubl protein conjugation system, though they have sequence homology to bacterial sulfur-transfer enzymes and the ability to function in sulfur transfer.

## Interactions and regulation (reference wiring, genes placed by orthology)
* moaD binds moeB.

## Genes
* mnmA (QUH67_29150): tRNA-uridine 2-sulfurtransferase [K00566; EC 2.8.1.13]
* sseA (QUH67_08310): 3-mercaptopyruvate sulfurtransferase [K01011; EC 2.8.1.1, 2.8.1.2]
* QUH67_24635: sulfurtransferase [K01011; EC 2.8.1.1, 2.8.1.2]
* QUH67_33980: sulfurtransferase [K01011; EC 2.8.1.1, 2.8.1.2]
* QUH67_34535: sulfurtransferase [K01011; EC 2.8.1.1, 2.8.1.2]
* thiS (QUH67_28610): sulfur carrier protein [K03154]
* moaD (QUH67_29970): sulfur-carrier protein [K03636]
* moaC (QUH67_16855): cyclic pyranopterin monophosphate synthase [K03637; EC 4.6.1.17]
* moaB (QUH67_08825): molybdopterin adenylyltransferase [K03638; EC 2.7.7.75]
* moaA (QUH67_22080): GTP 3',8-cyclase [K03639; EC 4.1.99.22]
* mog (QUH67_21295): molybdopterin adenylyltransferase [K03831; EC 2.7.7.75]
* moeB (QUH67_00335): molybdopterin-synthase adenylyltransferase [K21029; EC 2.7.7.80]
